A KEGG organism pathway
Organism: Microvirgula aerodenitrificans (Prokaryotes > Bacteria > Betaproteobacteria > Microvirgula)
Genes are placed on KEGG's reference pathway by orthology. The organism may not use every step.

Reactions
L-Lysine => N6-Hydroxy-L-lysine. L-Lysine + Oxygen + NADPH + H+ <=> N6-Hydroxy-L-lysine + NADP+ + H2O (R00448, EC 1.14.13.59). Catalysed by lysine N6-hydroxylase: DAI18_18595.
N6-Hydroxy-L-lysine => N6-Acetyl-N6-hydroxy-L-lysine. Acetyl-CoA + N6-Hydroxy-L-lysine <=> CoA + N6-Acetyl-N6-hydroxy-L-lysine (R03168, EC 2.3.1.102). Catalysed by acetyl CoA:N6-hydroxylysine acetyl transferase: DAI18_18585.
N6-Acetyl-N6-hydroxy-L-lysine => N2-Citryl-N6-acetyl-N6-hydroxy-L-lysine. Citrate + N6-Acetyl-N6-hydroxy-L-lysine + ATP <=> N2-Citryl-N6-acetyl-N6-hydroxy-L-lysine + AMP + Diphosphate (R10090, EC 6.3.2.38). Catalysed by N2-citryl-N6-acetyl-N6-hydroxylysine synthase: DAI18_18580.
N2-Citryl-N6-acetyl-N6-hydroxy-L-lysine => Aerobactin. N2-Citryl-N6-acetyl-N6-hydroxy-L-lysine + N6-Acetyl-N6-hydroxy-L-lysine + ATP <=> Aerobactin + AMP + Diphosphate (R10091, EC 6.3.2.39). Catalysed by aerobactin synthase: DAI18_18590.
L-Ornithine <=> D-Ornithine (R00672, EC 5.1.1.12). Catalysed by ornithine racemase: DAI18_12650.

Name of this pathway: Biosynthesis of various other secondary metabolites - Microvirgula aerodenitrificans
KEGG pathway maer00997
Class: Metabolism > Biosynthesis of other secondary metabolites
